Xylan degradation in Selaginella moellendorffii

Organism: Selaginella moellendorffii. PlantSEED functional roles with their genes and reactions; genes were assigned by protein similarity to curated Arabidopsis enzymes.

Endo-1,4-beta-xylanase A precursor (EC 3.2.1.8)
  genes: 420481, 111304
  1-4-beta-Xylan <=> 1-4-D-xylooligosaccharides
Beta-xylosidase (EC 3.2.1.37)
  genes: 112087, 419541
  H2O + 1-4-D-xylooligosaccharides <=> beta-D-Xylose

Class: Cell wall

MetaCyc pathways covered: (1,4)-β-D-xylan degradation